A KEGG organism pathway
Organism: Daphnia pulex (common water flea) (Eukaryotes > Animals > other Arthropods > Crustaceans)
Genes are placed on KEGG's reference pathway by orthology. The organism may not use every step.

## Reactions
- Dolichyl phosphate D-mannose + [Protein]-L-serine => (Man)1 (Ser/Thr)1. Dolichyl phosphate D-mannose + [Protein]-L-serine <=> Dolichyl phosphate + G13027 (R07620, EC 2.4.1.109). Catalysed by dolichyl-phosphate-mannose-protein mannosyltransferase: DAPPUDRAFT_227345, DAPPUDRAFT_300808, DAPPUDRAFT_300810, DAPPUDRAFT_314503.
- (GalNAc)1 (GlcNAc)1 (Man)1 (Rib-ol)2 (P)3 (Ser/Thr)1 => (GalNAc)1 (GlcNAc)1 (Man)1 (Rib-ol)2 (Xyl)1 (P)3 (Ser/Thr)1. UDP-D-xylose + G13094 <=> UDP + G13095 (R12244, EC 2.4.2.61). Catalysed by alpha-dystroglycan beta1,4-xylosyltransferase: DAPPUDRAFT_48489.
- (GalNAc)1 (GlcNAc)1 (Man)1 (Rib-ol)2 (Xyl)1 (P)3 (Ser/Thr)1 => (GalNAc)1 (GlcA)1 (GlcNAc)1 (Man)1 (Rib-ol)2 (Xyl)1 (P)3 (Ser/Thr)1. G13095 + UDP-D-glucuronate <=> G13096 + UDP (R12296, EC 2.4.1.-). Catalysed by beta-1,4-glucuronyltransferase 1: DAPPUDRAFT_306884, DAPPUDRAFT_46504.
- (GalNAc)1 (GlcA)1 (GlcNAc)1 (Man)1 (Rib-ol)2 (Xyl)1 (P)3 (Ser/Thr)1 => (GalNAc)1 (GlcA)1 (GlcNAc)1 (Man)1 (Rib-ol)2 (Xyl)2 (P)3 (Ser/Thr)1. G13096 + UDP-D-xylose <=> G13097 + UDP (R12297, EC 2.4.2.-). Catalysed by glycosyltransferase-like protein LARGE: DAPPUDRAFT_192525.
- (GalNAc)1 (GlcA)1 (GlcNAc)1 (Man)1 (Rib-ol)2 (Xyl)2 (P)3 (Ser/Thr)1 => (GalNAc)1 (GlcA)2 (GlcNAc)1 (Man)1 (Rib-ol)2 (Xyl)2 (P)3 (Ser/Thr)1. G13097 + UDP-D-glucuronate <=> G13098 + UDP (R12298, EC 2.4.1.-). Catalysed by glycosyltransferase-like protein LARGE: DAPPUDRAFT_192525.

This pathway is Mannose type O-glycan biosynthesis - Daphnia pulex (common water flea).
KEGG pathway dpx00515
Class: Metabolism > Glycan biosynthesis and metabolism

Biosynthesis of mammalian O-mannosyl glycans is initiated by the transfer of mannose from mannose-P-Dol to serine or threonine residue, followed by extensions with N-acetylglucosamine (GlcNAc) and galactose (Gal) to generate core M1, M2 and M3 glycans. Core M1 and M2 glycans can then be further attached by fucose residues, sialic acid terminals and sulfatded glucuroinc acid terminals. Core M3 glycan is involved in the synthesis of alpha-dystroglycan, a heavily glycosylated protein found in muscle and brain tissues. Core M3 glycan contains a tandem repeat of ribitol 5-phosphate (Rbo5P) and -alpha3-GlcA-beta3-Xyl- repeating structures. Defects of genes encoding core glycans and modified core M3 glycans are associated with various congenital diseases, such as muscular dystrophies caused by reduced O-mannosylation of alpha-dystroglycan in skeletal muscles.
